L-tryptophan degradation via pyruvate pathway in Haemophilus influenzae

Class: Amino-acid degradation. Proteins placed by automatic annotation (unreviewed entries).

Sub-pathway: indole and pyruvate from L-tryptophan
Step 1 of 1: tryptophanase (EC 4.1.99.1). Genes: tnaA (KRLU271_LOCUS305, Q6Q510)
  L-tryptophan + H2O = indole + pyruvate + NH4(+) [RHEA:19553]
